4-aminobutanoate degradation in Nicotiana sylvestris

Class: Amino-acid degradation. Proteins placed by automatic annotation (unreviewed entries).

Member: succinate-semialdehyde dehydrogenase (NAD(+)) (EC 1.2.1.24); succinate-semialdehyde dehydrogenase [NAD(P)(+)] (EC 1.2.1.16). Genes: LOC104238267 (A0A1U7XFP9)
  succinate semialdehyde + NAD(+) + H2O = succinate + NADH + 2 H(+) [RHEA:13217]
